EMBL GEMs Cellulomonas carbonis T26: Glycine and Serine Metabolism
Organism: Cellulomonas carbonis T26
9 reactions and 13 genes.
The model file names no subsystems; reactions are grouped by the subsystem or pathway that their identifiers have in BiGG, VMH, KEGG or MetaCyc, so a group may be only a fragment of its pathway.

- NADP+ + D-Serine <-> 2-Aminomalonate semialdehyde + H+ + NADPH in the cytosol. D-serine dehydrogenase, encoded by WP_043603412.1.
- NADP+ + L-Serine <-> 2-Aminomalonate semialdehyde + H+ + NADPH in the cytosol. L-serine dehydrogenase (EC 1.1.1.276), encoded by WP_043603412.1 or WP_043606945.1.
- ATP + (R)-Glycerate -> D-Glycerate 2-phosphate + ADP + H+ in the cytosol. Glycerate kinase (EC 2.7.1.31), encoded by WP_052426356.1.
- 3-Phospho-D-glycerate + NAD+ -> 3-Phosphohydroxypyruvate + H+ + NADH in the cytosol. Phosphoglycerate dehydrogenase (EC 1.1.1.95), encoded by WP_043603091.1 or WP_043610045.1 or WP_081978791.1.
- 3-Phosphohydroxypyruvate + L-Glutamate -> 2-Oxoglutarate + O-Phospho-L-serine in the cytosol. Phosphoserine transaminase (EC 2.6.1.52), encoded by WP_081978776.1.
- H2O + O-Phospho-L-serine -> Phosphate + L-Serine in the cytosol. Phosphoserine phosphatase (L-serine) (EC 3.1.3.3), encoded by WP_043602930.1 or WP_081978558.1.
- L-Serine + 5,6,7,8-Tetrahydrofolate <-> Glycine + H2O + 5,10-Methylenetetrahydrofolate in the cytosol. Glycine hydroxymethyltransferase, reversible (EC 2.1.2.1), encoded by WP_043607496.1.
- L-Serine -> Ammonium + Pyruvate in the cytosol. L-serine deaminase (EC 4.3.1.19), encoded by WP_043602563.1 or WP_043605626.1.
- NAD+ + L-Threonine -> L-2-Amino-3-oxobutanoate + H+ + NADH in the cytosol. L-threonine dehydrogenase (EC 1.1.1.103), encoded by WP_052426305.1.

Genes: WP_043603412.1, WP_043607496.1, WP_052426356.1, WP_043606945.1, WP_043603091.1, WP_043610045.1, WP_081978791.1, WP_081978776.1, WP_043602930.1, WP_081978558.1, WP_043602563.1, WP_043605626.1, WP_052426305.1